Coenzyme metabolism > NAD/NADP biosynthesis > de-novo pathway
Oryza brachyantha, MapMan bin assignment (PLAZA 5.0)

Identifier: 7.9.1
Parent bin: Coenzyme metabolism > NAD/NADP biosynthesis
Child terms with annotated genes: Coenzyme metabolism > NAD/NADP biosynthesis > de-novo pathway > aspartate oxidase (1); Coenzyme metabolism > NAD/NADP biosynthesis > de-novo pathway > quinolinate synthase (1); Coenzyme metabolism > NAD/NADP biosynthesis > de-novo pathway > quinolinate phosphoribosyl transferase (1)

Coenzyme metabolism > NAD/NADP biosynthesis > de-novo pathway > aspartate oxidase (1):
- OB02G12580

Coenzyme metabolism > NAD/NADP biosynthesis > de-novo pathway > quinolinate synthase (1):
- OB12G17780

Coenzyme metabolism > NAD/NADP biosynthesis > de-novo pathway > quinolinate phosphoribosyl transferase (1):
LOC102718485
